Glycolysis and Gluconeogenesis in Arabidopsis lyrata

Organism: Arabidopsis lyrata. PlantSEED functional roles with their genes and reactions; genes were assigned by protein similarity to curated Arabidopsis enzymes.

NAD-dependent malic enzyme (EC 1.1.1.38)
  genes: 480310, 912183
  NAD + L-Malate <=> NADH + CO2 + Pyruvate
Pyruvate kinase (EC 2.7.1.40)
  genes: 473436, 495356, 902775, 906680, 479804, 329043, 866992, 867009, 495726, 917782, 487699, 340564, 919664
  ATP + Pyruvate <=> ADP + Phosphoenolpyruvate + H+
Phosphoenolpyruvate carboxylase (EC 4.1.1.31)
  genes: 474459, 315894, 313369, 903633, 478917
  Phosphoenolpyruvate + H2CO3 => Phosphate + Oxaloacetate
Phosphoenolpyruvate carboxykinase [ATP] (EC 4.1.1.49)
  genes: 496802, 490829
  ATP + Oxaloacetate <=> ADP + CO2 + Phosphoenolpyruvate
Enolase (EC 4.2.1.11)
  genes: 869211, 906676, 902771, 895270
  2-Phospho-D-glycerate <=> H2O + Phosphoenolpyruvate
Pyruvate,phosphate dikinase (EC 2.7.9.1)
  genes: 915248
  ATP + Phosphate + Pyruvate <=> PPi + AMP + Phosphoenolpyruvate + H+
NADP-dependent malic enzyme (EC 1.1.1.40)
  genes: 489440, 899888, 488005, 896025
  NADP + L-Malate <=> NADPH + CO2 + Pyruvate
Malate dehydrogenase (EC 1.1.1.37)
  genes: 474449, 487785, 481139, 905979, 478929, 331971, 494670, 470418
  NAD + L-Malate <=> NADH + Oxaloacetate + H+
Glycerol-3-phosphate dehydrogenase [NAD+] (EC 1.1.1.8)
  genes: 483127, 483232, 493921
  NAD + Glycerol-3-phosphate <=> NADH + H+ + Glycerone-phosphate
Fructose-bisphosphate aldolase class I (EC 4.1.2.13)
  genes: 490667, 484021, 900547, 492157, 482625, 906673, 492160, 860770
  beta-D-Fructose 1,6-bisphosphate <=> Glycerone-phosphate + Glyceraldehyde3-phosphate
  Sedoheptulose 1,7-bisphosphate <=> Glycerone-phosphate + D-Erythrose4-phosphate
Triosephosphate isomerase (EC 5.3.1.1)
  genes: 900526, 906963
  Glyceraldehyde3-phosphate <=> Glycerone-phosphate
Non-phosphorylating glyceraldehyde-3-phosphate dehydrogenase (NADP) (EC 1.2.1.9)
  genes: 481283
  H2O + NADP + Glyceraldehyde3-phosphate => NADPH + 2 H+ + 3-Phosphoglycerate
Phosphoglycerate kinase (EC 2.7.2.3)
  genes: 474689, 478641, 477124
  ATP + 3-Phosphoglycerate <=> ADP + 1,3-Bisphospho-D-glycerate
NAD-dependent glyceraldehyde-3-phosphate dehydrogenase (EC 1.2.1.12)
  genes: 477121, 471499, 471827, 477673, 471443, 484431, 473747
  NAD + Phosphate + Glyceraldehyde3-phosphate <=> NADH + H+ + 1,3-Bisphospho-D-glycerate
NADPH-dependent glyceraldehyde-3-phosphate dehydrogenase (EC 1.2.1.13)
  genes: 471443, 484431, 473747
  NADP + Phosphate + Glyceraldehyde3-phosphate <=> NADPH + H+ + 1,3-Bisphospho-D-glycerate
Protein CP12, regulation of Calvin cycle via association/dissociation of PRK/CP12/GAPDH complex
  genes: 895539, 483917, 486746
  NADP + Phosphate + Glyceraldehyde3-phosphate <=> NADPH + H+ + 1,3-Bisphospho-D-glycerate
  ATP + D-Ribulose5-phosphate <=> ADP + H+ + D-Ribulose 1,5-bisphosphate
2,3-bisphosphoglycerate-dependent phosphoglycerate mutase (EC 5.4.2.11)
  genes: 316714, 472450
  2-Phospho-D-glycerate <=> 3-Phosphoglycerate
2,3-bisphosphoglycerate-independent phosphoglycerate mutase (EC 5.4.2.12)
  genes: 865488, 489806, 471079, 478159
  2-Phospho-D-glycerate <=> 3-Phosphoglycerate
Hexokinase (EC 2.7.1.1)
  genes: 479523, 474175, 913598, 899892
  ATP + beta-D-Glucose <=> ADP + H+ + beta-D-Glucose 6-phosphate
  ATP + MANNOSE <=> ADP + H+ + D-mannose-6-phosphate
  ATP + alpha-D-Galactose <=> ADP + H+ + D-Galactose 1-phosphate
  ATP + alpha-D-Glucose <=> ADP + H+ + alpha-D-Glucose 6-phosphate
  ATP + beta-D-Fructose <=> ADP + H+ + beta-D-Fructose 6-phosphate
Glucose-6-phosphate isomerase (EC 5.3.1.9)
  genes: 492381, 494761
  beta-D-Glucose 6-phosphate <=> D-fructose-6-phosphate
  alpha-D-Glucose 6-phosphate <=> beta-D-Fructose 6-phosphate
Glycerol-3-phosphate dehydrogenase (EC 1.1.5.3)
  genes: 497460, 478367
  Glycerol-3-phosphate + Ubiquinone-8 => Glycerone-phosphate + Ubiquinol-8
Pyrophosphate-dependent fructose 6-phosphate-1-kinase (EC 2.7.1.90)
  genes: 476813, 472333, 888516, 490075
  PPi + beta-D-Fructose 6-phosphate <=> Phosphate + H+ + beta-D-Fructose 1,6-bisphosphate
Fructose-1,6-bisphosphatase, type I (EC 3.1.3.11)
  genes: 891347, 485801, 496646
  H2O + beta-D-Fructose 1,6-bisphosphate <=> Phosphate + beta-D-Fructose 6-phosphate
6-phosphofructokinase (EC 2.7.1.11)
  genes: 481109, 913590, 491421, 496324, 495754, 492186
  ATP + beta-D-Fructose 6-phosphate <=> ADP + H+ + beta-D-Fructose 1,6-bisphosphate
Sugar-terminal-phosphatase (EC 3.1.3.9/ EC 3.1.3.58)
  genes: 903112, 888763, 902141, 901259
  H2O + alpha-D-Glucose 6-phosphate => Phosphate + alpha-D-Glucose

Class: Central Carbon

MetaCyc pathways covered: gluconeogenesis I; glycolysis I (from glucose 6-phosphate); glycolysis IV (plant cytosol); glycolysis II (from fructose 6-phosphate); glycerol-3-phosphate shuttle